pyrimidine ribonucleosides salvage I

Organism: Anacardium occidentale
Source: CashewCyc enzyme list, placed on PMN pathways by enzyme name (computationally predicted pathway/genome database)

Reactions in order:
1. H+ + H2O + cytidine => uridine + ammonium (EC 3.5.4.5; CYTIDEAM2-RXN)
   enzyme: cytidine deaminase, encoded by Anaoc.1142s0001, Anaoc.0019s0561, Anaoc.0013s0738
2. uridine + ATP => H+ + UMP + ADP (EC 2.7.1.48; URIDINEKIN-RXN)
   enzyme: uridine kinase, encoded by Anaoc.0014s1202, Anaoc.0020s0851, Anaoc.0811s0001, Anaoc.0014s0828, Anaoc.0706s0002, Anaoc.0003s0542, Anaoc.0002s0670, Anaoc.0003s1999, Anaoc.0004s0898, Anaoc.0002s0669, Anaoc.0006s0406, Anaoc.0001s2699, Anaoc.0006s0477, Anaoc.1062s0004, Anaoc.1062s0005, Anaoc.0999s0002, Anaoc.0015s0682, Anaoc.0735s0006
3. cytidine + ATP => CMP + ADP + H+ (EC 2.7.1.48, 2.7.1.213; CYTIKIN-RXN)
   no enzyme is linked to this step in the database

Genes (21): Anaoc.1142s0001, Anaoc.0019s0561, Anaoc.0013s0738, Anaoc.0014s1202, Anaoc.0020s0851, Anaoc.0811s0001, Anaoc.0014s0828, Anaoc.0706s0002, Anaoc.0003s0542, Anaoc.0002s0670, Anaoc.0003s1999, Anaoc.0004s0898, Anaoc.0002s0669, Anaoc.0006s0406, Anaoc.0001s2699, Anaoc.0006s0477, Anaoc.1062s0004, Anaoc.1062s0005, Anaoc.0999s0002, Anaoc.0015s0682, Anaoc.0735s0006

Identifier: PWY-7193
Pathway class: Pyrimidine Nucleotide Salvage
Part of: superpathway of pyrimidine ribonucleosides salvage
Linked pathways: CMP -> CMP phosphorylation; UMP -> UTP and CTP de novo biosynthesis
Evidence in the reference record: experimental

Summary (from the reference record of this pathway):
General Background The essential ribonucleoside triphosphates (UTP and CTP) can be synthesized either de novo (see superpathway of pyrimidine ribonucleotides de novo biosynthesis) or by utilizing free pyrimidine bases (uracil and cytosine) or their nucleosides (uridine and cytidine) by importing them from the environment. Both free bases and nucleosides can be imported into the cell by specialized transporters [PMID 8982282, 22616996, 22857534]. On the other hand, nucleotides (which are phosphorylated) can not be imported due to their negative charge, and thus can not be salvaged from the environment. Salvage is very important for many types of organisms and cells. Studies with the plant Arabidopsis thaliana showed that uracil salvage is necessary for early development [PMID 19563437] and that uridine salvage plays a crucial role in photoassimilate allocation and partioning [PMID 21828290]. The inability to salvage uracil caused a light-dependent dramatic pale-green to albino phenotype, dwarfism and the inability to produce viable progeny in loss-of-function mutants [PMID 19563437]. In mammals it is generally accepted that only the liver and kidney maintain de novo pyrimidine and purine synthesis, and supply other tissues and organs, including the brain, with pyrimidine nucleosides (mainly uridine) and purine nucleosides and bases for nucleotide synthesis [PMID 11782482, 15772079, 16769123]. Any of the pyrimidine bases and pyrimidine nucleosides can in theory serve as a total source of pyrimidine for ribonucleoside triphosphates biosynthesis (and subsequently for deoxyribonucleoside triphosphates synthesis). It is well documented that yeast prefer to salvage nucleobases, while animals prefer the salvage of nucleosides. About This Pathway The key enzyme in this salvage pathway is uridine-cytidine kinase (also known as uridine kinase, EC 2.7.1.48). This enzyme catalyzes the phosphorylation of the nucleosides uridine and cytidine to their monophosphate forms. The enzyme is found in archaea, bacteria, fungi, plants and animals, although some differences exists among the enzymes. For example, the enzyme from Escherichia coli prefers GTP as the phosphate donor [PMID 211379], while the mammalian enzyme prefers ATP. The enzymes from Arabidopsis thaliana are dual-domain proteins, with the second domain resembling EC 2.4.2.9, uracil phosphoribosyltransferase, although they were shown to lack such activity [PMID 19563437]. Another enzyme that participates in the salvage of nucleosides is cytidine deaminase (EC 3.5.4.5). It has been shown in Escherichia coli that exogenously supplied cytidine is not directly converted to CMP. Instead, a very active cytidine deaminase converts it rapidly to uridine, which is phosphorylated to UMP, and eventually converted to UTP and CTP. However, exogenously supplied cytidine will be phosphorylated to CMP if cytidine deaminase is blocked by mutation. This pathway was shown to be the exclusive pyrimidine ribonucleoside salvage pathway operating in potato tubers [PMID 12244448].
